# ORGLA02G0226700 targets (part 14 of 15)

Organism: Oryza glaberrima
Source: PlantRegMap

Genes with the motif in their promoter, continued:
ORGLA09G0175200, ORGLA09G0175700, ORGLA09G0176300, ORGLA09G0176400, ORGLA09G0176500, ORGLA09G0176600, ORGLA09G0176800, ORGLA09G0177800, ORGLA09G0178000, ORGLA09G0179100, ORGLA09G0179900, ORGLA09G0180000, ORGLA09G0180200, ORGLA09G0180300, ORGLA09G0180600, ORGLA09G0180700, ORGLA09G0180800, ORGLA09G0180900, ORGLA09G0181000, ORGLA09G0181300, ORGLA09G0181400, ORGLA09G0181600, ORGLA09G0181800, ORGLA09G0181900, ORGLA09G0182100,
ORGLA09G0182600, ORGLA09G0182700, ORGLA09G0182800, ORGLA09G0182900, ORGLA09G0183700, ORGLA09G0183800, ORGLA09G0184200, ORGLA09G0184300, ORGLA09G0184500, ORGLA10G0000100, ORGLA10G0000300, ORGLA10G0000400, ORGLA10G0000500, ORGLA10G0000600, ORGLA10G0000700, ORGLA10G0000900, ORGLA10G0001200, ORGLA10G0001400, ORGLA10G0001500, ORGLA10G0001700, ORGLA10G0002000, ORGLA10G0002400, ORGLA10G0003300, ORGLA10G0003500, ORGLA10G0003600,
ORGLA10G0003700, ORGLA10G0003800, ORGLA10G0004200, ORGLA10G0004500, ORGLA10G0005300, ORGLA10G0005400, ORGLA10G0005500, ORGLA10G0005700, ORGLA10G0005800, ORGLA10G0006100, ORGLA10G0006200, ORGLA10G0006400, ORGLA10G0006600, ORGLA10G0006700, ORGLA10G0007000, ORGLA10G0007200, ORGLA10G0007500, ORGLA10G0008000, ORGLA10G0008200, ORGLA10G0008500, ORGLA10G0008600, ORGLA10G0009000, ORGLA10G0009100, ORGLA10G0009200, ORGLA10G0009400,
ORGLA10G0009600, ORGLA10G0009700, ORGLA10G0009800, ORGLA10G0010500, ORGLA10G0010600, ORGLA10G0011000, ORGLA10G0011200, ORGLA10G0011800, ORGLA10G0011900, ORGLA10G0012100, ORGLA10G0012400, ORGLA10G0012600, ORGLA10G0013000, ORGLA10G0014300, ORGLA10G0014400, ORGLA10G0014500, ORGLA10G0014600, ORGLA10G0014700, ORGLA10G0015000, ORGLA10G0015300, ORGLA10G0015400, ORGLA10G0015500, ORGLA10G0015600, ORGLA10G0015800, ORGLA10G0015900,
ORGLA10G0016000, ORGLA10G0016200, ORGLA10G0016700, ORGLA10G0017000, ORGLA10G0017100, ORGLA10G0017200, ORGLA10G0017300, ORGLA10G0017500, ORGLA10G0017600, ORGLA10G0017800, ORGLA10G0018400, ORGLA10G0018700, ORGLA10G0018900, ORGLA10G0019000, ORGLA10G0019100, ORGLA10G0019400, ORGLA10G0019600, ORGLA10G0019800, ORGLA10G0020000, ORGLA10G0020200, ORGLA10G0020300, ORGLA10G0020400, ORGLA10G0020500, ORGLA10G0020600, ORGLA10G0020700,
ORGLA10G0020800, ORGLA10G0020900, ORGLA10G0021000, ORGLA10G0021200, ORGLA10G0021400, ORGLA10G0021500, ORGLA10G0021800, ORGLA10G0021900, ORGLA10G0022000, ORGLA10G0022100, ORGLA10G0022200, ORGLA10G0022300, ORGLA10G0022800, ORGLA10G0022900, ORGLA10G0023000, ORGLA10G0023100, ORGLA10G0023200, ORGLA10G0023400, ORGLA10G0023600, ORGLA10G0023700, ORGLA10G0023800, ORGLA10G0023900, ORGLA10G0024100, ORGLA10G0024500, ORGLA10G0024600,
ORGLA10G0024700, ORGLA10G0024800, ORGLA10G0025100, ORGLA10G0025200, ORGLA10G0025300, ORGLA10G0025500, ORGLA10G0025600, ORGLA10G0025800, ORGLA10G0026000, ORGLA10G0026400, ORGLA10G0026500, ORGLA10G0026600, ORGLA10G0026700, ORGLA10G0026800, ORGLA10G0027400, ORGLA10G0027700, ORGLA10G0027800, ORGLA10G0028200, ORGLA10G0028300, ORGLA10G0028400, ORGLA10G0028500, ORGLA10G0028900, ORGLA10G0029100, ORGLA10G0029300, ORGLA10G0029500,
ORGLA10G0029800, ORGLA10G0029900, ORGLA10G0030000, ORGLA10G0030100, ORGLA10G0030300, ORGLA10G0030500, ORGLA10G0030600, ORGLA10G0030700, ORGLA10G0030800, ORGLA10G0031200, ORGLA10G0031500, ORGLA10G0031600, ORGLA10G0031900, ORGLA10G0032100, ORGLA10G0032200, ORGLA10G0032900, ORGLA10G0033000, ORGLA10G0033100, ORGLA10G0033300, ORGLA10G0033400, ORGLA10G0033900, ORGLA10G0034000, ORGLA10G0034400, ORGLA10G0034500, ORGLA10G0034600,
ORGLA10G0034700, ORGLA10G0034800, ORGLA10G0035000, ORGLA10G0035400, ORGLA10G0035600, ORGLA10G0035900, ORGLA10G0036000, ORGLA10G0036300, ORGLA10G0036400, ORGLA10G0036500, ORGLA10G0036800, ORGLA10G0037100, ORGLA10G0037300, ORGLA10G0037400, ORGLA10G0037500, ORGLA10G0037600, ORGLA10G0037700, ORGLA10G0038300, ORGLA10G0038400, ORGLA10G0038600, ORGLA10G0038700, ORGLA10G0038800, ORGLA10G0038900, ORGLA10G0039100, ORGLA10G0039200,
ORGLA10G0040000, ORGLA10G0040100, ORGLA10G0040300, ORGLA10G0040400, ORGLA10G0040600, ORGLA10G0040800, ORGLA10G0041100, ORGLA10G0041300, ORGLA10G0041500, ORGLA10G0041900, ORGLA10G0042000, ORGLA10G0042200, ORGLA10G0042400, ORGLA10G0042500, ORGLA10G0042600, ORGLA10G0042800, ORGLA10G0042900, ORGLA10G0043100, ORGLA10G0043400, ORGLA10G0043700, ORGLA10G0044100, ORGLA10G0044200, ORGLA10G0044900, ORGLA10G0045000, ORGLA10G0045100,
ORGLA10G0045400, ORGLA10G0045700, ORGLA10G0046000, ORGLA10G0046100, ORGLA10G0046200, ORGLA10G0046400, ORGLA10G0046500, ORGLA10G0046700, ORGLA10G0047300, ORGLA10G0047500, ORGLA10G0047700, ORGLA10G0047900, ORGLA10G0048200, ORGLA10G0048500, ORGLA10G0048600, ORGLA10G0048900, ORGLA10G0049100, ORGLA10G0049300, ORGLA10G0049500, ORGLA10G0050500, ORGLA10G0050700, ORGLA10G0050900, ORGLA10G0051500, ORGLA10G0051600, ORGLA10G0052300,
ORGLA10G0052400, ORGLA10G0052600, ORGLA10G0053000, ORGLA10G0053100, ORGLA10G0053200, ORGLA10G0053400, ORGLA10G0053900, ORGLA10G0054000, ORGLA10G0054100, ORGLA10G0054200, ORGLA10G0054500, ORGLA10G0054700, ORGLA10G0054800, ORGLA10G0054900, ORGLA10G0055400, ORGLA10G0055500, ORGLA10G0055600, ORGLA10G0055800, ORGLA10G0056000, ORGLA10G0056700, ORGLA10G0057000, ORGLA10G0057200, ORGLA10G0057400, ORGLA10G0057800, ORGLA10G0058000,
ORGLA10G0058300, ORGLA10G0058900, ORGLA10G0059000, ORGLA10G0059200, ORGLA10G0059500, ORGLA10G0059800, ORGLA10G0059900, ORGLA10G0060000, ORGLA10G0060100, ORGLA10G0060200, ORGLA10G0060400, ORGLA10G0060700, ORGLA10G0060900, ORGLA10G0061100, ORGLA10G0061400, ORGLA10G0061600, ORGLA10G0061900, ORGLA10G0062000, ORGLA10G0062200, ORGLA10G0062500, ORGLA10G0062800, ORGLA10G0063200, ORGLA10G0063300, ORGLA10G0063400, ORGLA10G0063500,
ORGLA10G0063600, ORGLA10G0063800, ORGLA10G0064000, ORGLA10G0064100, ORGLA10G0064700, ORGLA10G0064800, ORGLA10G0065000, ORGLA10G0065100, ORGLA10G0065300, ORGLA10G0065400, ORGLA10G0065500, ORGLA10G0065600, ORGLA10G0065900, ORGLA10G0066200, ORGLA10G0066300, ORGLA10G0066400, ORGLA10G0066600, ORGLA10G0066800, ORGLA10G0066900, ORGLA10G0067000, ORGLA10G0067100, ORGLA10G0067200, ORGLA10G0067500, ORGLA10G0067600, ORGLA10G0067700,
ORGLA10G0067900, ORGLA10G0068300, ORGLA10G0068400, ORGLA10G0068500, ORGLA10G0068700, ORGLA10G0069100, ORGLA10G0069200, ORGLA10G0069300, ORGLA10G0069400, ORGLA10G0069500, ORGLA10G0069700, ORGLA10G0069800, ORGLA10G0070200, ORGLA10G0070500, ORGLA10G0070600, ORGLA10G0070700, ORGLA10G0070800, ORGLA10G0070900, ORGLA10G0071200, ORGLA10G0071500, ORGLA10G0071600, ORGLA10G0071800, ORGLA10G0072100, ORGLA10G0072400, ORGLA10G0072700,
ORGLA10G0072800, ORGLA10G0072900, ORGLA10G0073000, ORGLA10G0073100, ORGLA10G0073200, ORGLA10G0073500, ORGLA10G0073700, ORGLA10G0073800, ORGLA10G0073900, ORGLA10G0074000, ORGLA10G0074100, ORGLA10G0074200, ORGLA10G0074400, ORGLA10G0074500, ORGLA10G0074700, ORGLA10G0074800, ORGLA10G0075100, ORGLA10G0075300, ORGLA10G0075500, ORGLA10G0075700, ORGLA10G0075900, ORGLA10G0076000, ORGLA10G0076200, ORGLA10G0076600, ORGLA10G0076700,
ORGLA10G0076900, ORGLA10G0077000, ORGLA10G0077100, ORGLA10G0077300, ORGLA10G0077400, ORGLA10G0077700, ORGLA10G0077900, ORGLA10G0078000, ORGLA10G0078100, ORGLA10G0078200, ORGLA10G0078500, ORGLA10G0078600, ORGLA10G0078700, ORGLA10G0078800, ORGLA10G0078900, ORGLA10G0079000, ORGLA10G0079100, ORGLA10G0079200, ORGLA10G0079300, ORGLA10G0079400, ORGLA10G0079900, ORGLA10G0080000, ORGLA10G0080100, ORGLA10G0080300, ORGLA10G0080400,
ORGLA10G0080500, ORGLA10G0080600, ORGLA10G0080700, ORGLA10G0081000, ORGLA10G0081200, ORGLA10G0081500, ORGLA10G0081700, ORGLA10G0081900, ORGLA10G0082000, ORGLA10G0082100, ORGLA10G0082200, ORGLA10G0082500, ORGLA10G0082800, ORGLA10G0082900, ORGLA10G0083000, ORGLA10G0083100, ORGLA10G0083300, ORGLA10G0083500, ORGLA10G0083900, ORGLA10G0084100, ORGLA10G0084300, ORGLA10G0084400, ORGLA10G0084500, ORGLA10G0084700, ORGLA10G0084900,
ORGLA10G0085000, ORGLA10G0085100, ORGLA10G0085300, ORGLA10G0085600, ORGLA10G0085700, ORGLA10G0085800, ORGLA10G0086200, ORGLA10G0086900, ORGLA10G0087000, ORGLA10G0087400, ORGLA10G0087500, ORGLA10G0087700, ORGLA10G0087900, ORGLA10G0088000, ORGLA10G0088100, ORGLA10G0088500, ORGLA10G0088700, ORGLA10G0088800, ORGLA10G0088900, ORGLA10G0089100, ORGLA10G0089200, ORGLA10G0089900, ORGLA10G0090200, ORGLA10G0090300, ORGLA10G0090600,
ORGLA10G0090700, ORGLA10G0091000, ORGLA10G0091100, ORGLA10G0091200, ORGLA10G0091300, ORGLA10G0091400, ORGLA10G0091500, ORGLA10G0091600, ORGLA10G0091700, ORGLA10G0091800, ORGLA10G0092100, ORGLA10G0092200, ORGLA10G0092400, ORGLA10G0092500, ORGLA10G0092600, ORGLA10G0092700, ORGLA10G0093000, ORGLA10G0093200, ORGLA10G0093300, ORGLA10G0093600, ORGLA10G0093700, ORGLA10G0093900, ORGLA10G0094000, ORGLA10G0094200, ORGLA10G0094400,
ORGLA10G0094500, ORGLA10G0094700, ORGLA10G0095200, ORGLA10G0095300, ORGLA10G0095400, ORGLA10G0095600, ORGLA10G0095700, ORGLA10G0095800, ORGLA10G0095900, ORGLA10G0096000, ORGLA10G0096200, ORGLA10G0096500, ORGLA10G0096700, ORGLA10G0096800, ORGLA10G0097100, ORGLA10G0097500, ORGLA10G0097600, ORGLA10G0097800, ORGLA10G0097900, ORGLA10G0098100, ORGLA10G0098300, ORGLA10G0098400, ORGLA10G0098500, ORGLA10G0098600, ORGLA10G0098800,
ORGLA10G0098900, ORGLA10G0099000, ORGLA10G0099300, ORGLA10G0099400, ORGLA10G0099600, ORGLA10G0099700, ORGLA10G0099800, ORGLA10G0100000, ORGLA10G0100100, ORGLA10G0100200, ORGLA10G0100500, ORGLA10G0100700, ORGLA10G0100900, ORGLA10G0101000, ORGLA10G0101200, ORGLA10G0101300, ORGLA10G0101400, ORGLA10G0101500, ORGLA10G0101600, ORGLA10G0101700, ORGLA10G0101800, ORGLA10G0101900, ORGLA10G0102000, ORGLA10G0102100, ORGLA10G0102600,
ORGLA10G0102700, ORGLA10G0102800, ORGLA10G0102900, ORGLA10G0103000, ORGLA10G0103200, ORGLA10G0103600, ORGLA10G0103700, ORGLA10G0103800, ORGLA10G0103900, ORGLA10G0104100, ORGLA10G0104600, ORGLA10G0105200, ORGLA10G0105800, ORGLA10G0106000, ORGLA10G0106900, ORGLA10G0107000, ORGLA10G0107100, ORGLA10G0107200, ORGLA10G0107300, ORGLA10G0107400, ORGLA10G0107600, ORGLA10G0107800, ORGLA10G0107900, ORGLA10G0108000, ORGLA10G0108100,
ORGLA10G0108200, ORGLA10G0108600, ORGLA10G0109000, ORGLA10G0109200, ORGLA10G0109300, ORGLA10G0109400, ORGLA10G0109600, ORGLA10G0109700, ORGLA10G0109800, ORGLA10G0110000, ORGLA10G0110100, ORGLA10G0110200, ORGLA10G0110300, ORGLA10G0110400, ORGLA10G0110800, ORGLA10G0110900, ORGLA10G0111100, ORGLA10G0111400, ORGLA10G0111600, ORGLA10G0111800, ORGLA10G0111900, ORGLA10G0112000, ORGLA10G0112100, ORGLA10G0112200, ORGLA10G0112300,
ORGLA10G0112400, ORGLA10G0112600, ORGLA10G0112900, ORGLA10G0113000, ORGLA10G0113100, ORGLA10G0113200, ORGLA10G0113300, ORGLA10G0113400, ORGLA10G0113500, ORGLA10G0113700, ORGLA10G0113800, ORGLA10G0113900, ORGLA10G0114100, ORGLA10G0114300, ORGLA10G0114400, ORGLA10G0114500, ORGLA10G0114800, ORGLA10G0114900, ORGLA10G0115400, ORGLA10G0115500, ORGLA10G0115600, ORGLA10G0115700, ORGLA10G0115800, ORGLA10G0115900, ORGLA10G0116000,
ORGLA10G0116300, ORGLA10G0116400, ORGLA10G0116500, ORGLA10G0116600, ORGLA10G0116900, ORGLA10G0117000, ORGLA10G0117300, ORGLA10G0117400, ORGLA10G0117500, ORGLA10G0117700, ORGLA10G0117800, ORGLA10G0118100, ORGLA10G0118300, ORGLA10G0118400, ORGLA10G0118500, ORGLA10G0118600, ORGLA10G0118700, ORGLA10G0118800, ORGLA10G0118900, ORGLA10G0119000, ORGLA10G0119100, ORGLA10G0119200, ORGLA10G0119300, ORGLA10G0119400, ORGLA10G0119500,
ORGLA10G0119600, ORGLA10G0119700, ORGLA10G0119800, ORGLA10G0120000, ORGLA10G0120100, ORGLA10G0120200, ORGLA10G0120500, ORGLA10G0121200, ORGLA10G0121400, ORGLA10G0121700, ORGLA10G0121800, ORGLA10G0122000, ORGLA10G0122100, ORGLA10G0122200, ORGLA10G0123100, ORGLA10G0123400, ORGLA10G0123600, ORGLA10G0123700, ORGLA10G0123800, ORGLA10G0123900, ORGLA10G0124000, ORGLA10G0124100, ORGLA10G0124300, ORGLA10G0124400, ORGLA10G0124700,
ORGLA10G0124900, ORGLA10G0125000, ORGLA10G0125100, ORGLA10G0125300, ORGLA10G0125500, ORGLA10G0125600, ORGLA10G0125700, ORGLA10G0125800, ORGLA10G0126100, ORGLA10G0126200, ORGLA10G0126300, ORGLA10G0126500, ORGLA10G0127100, ORGLA10G0127200, ORGLA10G0127400, ORGLA10G0127500, ORGLA10G0127600, ORGLA10G0127700, ORGLA10G0127900, ORGLA10G0128000, ORGLA10G0128100, ORGLA10G0128300, ORGLA10G0128400, ORGLA10G0128800, ORGLA10G0129400,
ORGLA10G0129500, ORGLA10G0129600, ORGLA10G0129700, ORGLA10G0129900, ORGLA10G0130000, ORGLA10G0130100, ORGLA10G0130200, ORGLA10G0130400, ORGLA10G0130500, ORGLA10G0130600, ORGLA10G0130900, ORGLA10G0131000, ORGLA10G0131100, ORGLA10G0131200, ORGLA10G0131300, ORGLA10G0131400, ORGLA10G0131500, ORGLA10G0131700, ORGLA10G0131900, ORGLA10G0132000, ORGLA10G0132100, ORGLA10G0132200, ORGLA10G0132300, ORGLA10G0132400, ORGLA10G0132500,
ORGLA10G0132600, ORGLA10G0132700, ORGLA10G0132800, ORGLA10G0132900, ORGLA10G0133000, ORGLA10G0133100, ORGLA10G0133200, ORGLA10G0133300, ORGLA10G0133400, ORGLA10G0133500, ORGLA10G0133600, ORGLA10G0133900, ORGLA10G0134100, ORGLA10G0134300, ORGLA10G0134400, ORGLA10G0134700, ORGLA10G0135400, ORGLA10G0135500, ORGLA10G0135600, ORGLA10G0135700, ORGLA10G0135800, ORGLA10G0135900, ORGLA10G0136100, ORGLA10G0136200, ORGLA10G0136300,
ORGLA10G0136400, ORGLA10G0136700, ORGLA10G0136800, ORGLA10G0137100, ORGLA10G0137200, ORGLA10G0137300, ORGLA10G0137400, ORGLA10G0137500, ORGLA10G0137600, ORGLA10G0137800, ORGLA10G0137900, ORGLA10G0138000, ORGLA10G0138100, ORGLA10G0138200, ORGLA10G0138300, ORGLA10G0138400, ORGLA10G0138500, ORGLA10G0138600, ORGLA10G0138900, ORGLA10G0139000, ORGLA10G0139100, ORGLA10G0139200, ORGLA10G0139300, ORGLA10G0139500, ORGLA10G0139600,
ORGLA10G0139700, ORGLA10G0139800, ORGLA10G0139900, ORGLA10G0140000, ORGLA10G0140200, ORGLA10G0140300, ORGLA10G0140400, ORGLA10G0140600, ORGLA10G0140700, ORGLA10G0140800, ORGLA10G0140900, ORGLA10G0141000, ORGLA10G0141100, ORGLA10G0141400, ORGLA10G0141600, ORGLA10G0141800, ORGLA10G0142000, ORGLA10G0142700, ORGLA10G0142900, ORGLA10G0143100, ORGLA10G0143400, ORGLA10G0143700, ORGLA10G0143800, ORGLA10G0143900, ORGLA10G0144100,
ORGLA10G0144200, ORGLA10G0144400, ORGLA10G0144500, ORGLA10G0144700, ORGLA10G0144800, ORGLA10G0144900, ORGLA10G0145100, ORGLA10G0145200, ORGLA10G0145300, ORGLA10G0145400, ORGLA10G0145700, ORGLA10G0145800, ORGLA10G0145900, ORGLA10G0146000, ORGLA10G0146100, ORGLA10G0146200, ORGLA10G0146400, ORGLA10G0146500, ORGLA10G0146600, ORGLA10G0146700, ORGLA10G0146800, ORGLA10G0146900, ORGLA10G0147000, ORGLA10G0147100, ORGLA10G0147200,
ORGLA10G0147500, ORGLA10G0147800, ORGLA10G0147900, ORGLA10G0148000, ORGLA10G0148200, ORGLA10G0148400, ORGLA10G0148900, ORGLA10G0149100, ORGLA10G0149200, ORGLA10G0149300, ORGLA10G0149900, ORGLA10G0150300, ORGLA10G0150600, ORGLA10G0150700, ORGLA10G0150800, ORGLA10G0152000, ORGLA10G0152100, ORGLA10G0152400, ORGLA10G0157000, ORGLA10G0157300, ORGLA10G0157400, ORGLA10G0157600, ORGLA10G0161500, ORGLA10G0161700, ORGLA10G0161800,
ORGLA10G0161900, ORGLA10G0162200, ORGLA10G0162300, ORGLA10G0163300, ORGLA10G0163400, ORGLA10G0164600, ORGLA10G0164900, ORGLA10G0165100, ORGLA10G0165300, ORGLA10G0165400, ORGLA10G0165700, ORGLA10G0166000, ORGLA10G0166200, ORGLA10G0166600, ORGLA10G0166700, ORGLA10G0166800, ORGLA10G0167200, ORGLA10G0167300, ORGLA10G0167600, ORGLA10G0167700, ORGLA10G0167800, ORGLA10G0167900, ORGLA10G0168000, ORGLA10G0168200, ORGLA10G0168400,
ORGLA10G0168700, ORGLA11G0000200, ORGLA11G0000900, ORGLA11G0001000, ORGLA11G0001100, ORGLA11G0001200, ORGLA11G0001500, ORGLA11G0001600, ORGLA11G0001900, ORGLA11G0002200, ORGLA11G0002400, ORGLA11G0002600, ORGLA11G0002700, ORGLA11G0002800, ORGLA11G0003000, ORGLA11G0003100, ORGLA11G0003300, ORGLA11G0003400, ORGLA11G0003600, ORGLA11G0004200, ORGLA11G0004300, ORGLA11G0004400, ORGLA11G0004700, ORGLA11G0004900, ORGLA11G0005100,
ORGLA11G0005200, ORGLA11G0005600, ORGLA11G0005700, ORGLA11G0005800, ORGLA11G0006000, ORGLA11G0006100, ORGLA11G0006200, ORGLA11G0006300, ORGLA11G0006400, ORGLA11G0006500, ORGLA11G0006700, ORGLA11G0007000, ORGLA11G0007300, ORGLA11G0007700, ORGLA11G0008000, ORGLA11G0008300, ORGLA11G0008400, ORGLA11G0008500, ORGLA11G0008600, ORGLA11G0008800, ORGLA11G0008900, ORGLA11G0009100, ORGLA11G0009200, ORGLA11G0009300, ORGLA11G0009700,
ORGLA11G0009800, ORGLA11G0010000, ORGLA11G0010100, ORGLA11G0010200, ORGLA11G0010300, ORGLA11G0010400, ORGLA11G0010600, ORGLA11G0010700, ORGLA11G0010800, ORGLA11G0010900, ORGLA11G0011000, ORGLA11G0011600, ORGLA11G0011700, ORGLA11G0011800, ORGLA11G0012000, ORGLA11G0012100, ORGLA11G0012400, ORGLA11G0012700, ORGLA11G0013100, ORGLA11G0013200, ORGLA11G0013300, ORGLA11G0013400, ORGLA11G0013500, ORGLA11G0013600, ORGLA11G0013900,
ORGLA11G0014300, ORGLA11G0014400, ORGLA11G0015100, ORGLA11G0015500, ORGLA11G0015600, ORGLA11G0015800, ORGLA11G0015900, ORGLA11G0016000, ORGLA11G0016100, ORGLA11G0016200, ORGLA11G0016800, ORGLA11G0017000, ORGLA11G0017100, ORGLA11G0017400, ORGLA11G0017500, ORGLA11G0017900, ORGLA11G0018000, ORGLA11G0018200, ORGLA11G0018400, ORGLA11G0019100, ORGLA11G0019200, ORGLA11G0019300, ORGLA11G0019500, ORGLA11G0019600, ORGLA11G0019700,
ORGLA11G0019900, ORGLA11G0020100, ORGLA11G0020200, ORGLA11G0020400, ORGLA11G0020700, ORGLA11G0020800, ORGLA11G0021200, ORGLA11G0021600, ORGLA11G0021900, ORGLA11G0022000, ORGLA11G0022200, ORGLA11G0022300, ORGLA11G0022400, ORGLA11G0022500, ORGLA11G0022600, ORGLA11G0022700, ORGLA11G0022800, ORGLA11G0023200, ORGLA11G0023400, ORGLA11G0023900, ORGLA11G0024300, ORGLA11G0024600, ORGLA11G0024700, ORGLA11G0024800, ORGLA11G0025000,
ORGLA11G0025400, ORGLA11G0026000, ORGLA11G0026300, ORGLA11G0026500, ORGLA11G0026600, ORGLA11G0027000, ORGLA11G0027400, ORGLA11G0027800, ORGLA11G0027900, ORGLA11G0028100, ORGLA11G0028200, ORGLA11G0028300, ORGLA11G0028400, ORGLA11G0028500, ORGLA11G0028600, ORGLA11G0028700, ORGLA11G0028800, ORGLA11G0029000, ORGLA11G0029100, ORGLA11G0029400, ORGLA11G0029500, ORGLA11G0029600, ORGLA11G0029800, ORGLA11G0030000, ORGLA11G0030100,
ORGLA11G0030200, ORGLA11G0030300, ORGLA11G0030400, ORGLA11G0030500, ORGLA11G0030600, ORGLA11G0031000, ORGLA11G0031100, ORGLA11G0031500, ORGLA11G0031900, ORGLA11G0032100, ORGLA11G0032200, ORGLA11G0032300, ORGLA11G0032400, ORGLA11G0032600, ORGLA11G0032800, ORGLA11G0032900, ORGLA11G0033000, ORGLA11G0033100, ORGLA11G0033300, ORGLA11G0033500, ORGLA11G0033800, ORGLA11G0033900, ORGLA11G0034000, ORGLA11G0034100, ORGLA11G0034300,
ORGLA11G0034400, ORGLA11G0034800, ORGLA11G0034900, ORGLA11G0035000, ORGLA11G0035100, ORGLA11G0035300, ORGLA11G0035800, ORGLA11G0035900, ORGLA11G0036500, ORGLA11G0036700, ORGLA11G0037000, ORGLA11G0037100, ORGLA11G0037500, ORGLA11G0037600, ORGLA11G0037700, ORGLA11G0037800, ORGLA11G0037900, ORGLA11G0038000, ORGLA11G0038900, ORGLA11G0039200, ORGLA11G0039300, ORGLA11G0039400, ORGLA11G0039500, ORGLA11G0039600, ORGLA11G0039800,
ORGLA11G0040100, ORGLA11G0040200, ORGLA11G0040400, ORGLA11G0040500, ORGLA11G0040600, ORGLA11G0040900, ORGLA11G0041000, ORGLA11G0041300, ORGLA11G0041400, ORGLA11G0041600, ORGLA11G0041900, ORGLA11G0042400, ORGLA11G0042500, ORGLA11G0042600, ORGLA11G0042800, ORGLA11G0043100, ORGLA11G0044300, ORGLA11G0044400, ORGLA11G0044600, ORGLA11G0044700, ORGLA11G0045000, ORGLA11G0045100, ORGLA11G0045200, ORGLA11G0045300, ORGLA11G0045400,
ORGLA11G0045500, ORGLA11G0045600, ORGLA11G0046000, ORGLA11G0046100, ORGLA11G0046200, ORGLA11G0046300, ORGLA11G0046400, ORGLA11G0046500, ORGLA11G0046600, ORGLA11G0047300, ORGLA11G0047600, ORGLA11G0047700, ORGLA11G0047800, ORGLA11G0047900, ORGLA11G0048000, ORGLA11G0048100, ORGLA11G0048200, ORGLA11G0048300, ORGLA11G0048600, ORGLA11G0048800, ORGLA11G0049000, ORGLA11G0049100, ORGLA11G0049300, ORGLA11G0049700, ORGLA11G0050200,
ORGLA11G0050300, ORGLA11G0050400, ORGLA11G0050700, ORGLA11G0050900, ORGLA11G0051000, ORGLA11G0051200, ORGLA11G0051300, ORGLA11G0051800, ORGLA11G0051900, ORGLA11G0052000, ORGLA11G0052100, ORGLA11G0052200, ORGLA11G0052300, ORGLA11G0052400, ORGLA11G0052800, ORGLA11G0052900, ORGLA11G0053100, ORGLA11G0053300, ORGLA11G0053400, ORGLA11G0053500, ORGLA11G0053600, ORGLA11G0053700, ORGLA11G0054000, ORGLA11G0054300, ORGLA11G0054400,
ORGLA11G0054600, ORGLA11G0054900, ORGLA11G0055000, ORGLA11G0055100, ORGLA11G0055200, ORGLA11G0055300, ORGLA11G0055400, ORGLA11G0055600, ORGLA11G0055800, ORGLA11G0055900, ORGLA11G0056000, ORGLA11G0056300, ORGLA11G0056600, ORGLA11G0057100, ORGLA11G0057200, ORGLA11G0057300, ORGLA11G0057500, ORGLA11G0057600, ORGLA11G0057800, ORGLA11G0057900, ORGLA11G0058600, ORGLA11G0058800, ORGLA11G0058900, ORGLA11G0059100, ORGLA11G0059300,
ORGLA11G0059400, ORGLA11G0059700, ORGLA11G0059800, ORGLA11G0060100, ORGLA11G0060300, ORGLA11G0060900, ORGLA11G0061000, ORGLA11G0061200, ORGLA11G0061300, ORGLA11G0061400, ORGLA11G0061500, ORGLA11G0061600, ORGLA11G0061900, ORGLA11G0062400, ORGLA11G0062700, ORGLA11G0062900, ORGLA11G0063100, ORGLA11G0063400, ORGLA11G0063800, ORGLA11G0064000, ORGLA11G0064300, ORGLA11G0064500, ORGLA11G0064700, ORGLA11G0065000, ORGLA11G0066000,
ORGLA11G0066500, ORGLA11G0066600, ORGLA11G0066800, ORGLA11G0067000, ORGLA11G0067700, ORGLA11G0067800, ORGLA11G0068000, ORGLA11G0068100, ORGLA11G0068400, ORGLA11G0068500, ORGLA11G0068600, ORGLA11G0068800, ORGLA11G0068900, ORGLA11G0069400, ORGLA11G0069500, ORGLA11G0069600, ORGLA11G0069700, ORGLA11G0069900, ORGLA11G0070000, ORGLA11G0070100, ORGLA11G0070800, ORGLA11G0071200, ORGLA11G0071400, ORGLA11G0071500, ORGLA11G0071600,
ORGLA11G0071700, ORGLA11G0071800, ORGLA11G0072000, ORGLA11G0072400, ORGLA11G0072500, ORGLA11G0072600, ORGLA11G0072700, ORGLA11G0072900, ORGLA11G0073200, ORGLA11G0073300, ORGLA11G0073400, ORGLA11G0073500, ORGLA11G0073700, ORGLA11G0074000, ORGLA11G0074100, ORGLA11G0074400, ORGLA11G0075400, ORGLA11G0075900, ORGLA11G0076200, ORGLA11G0076300, ORGLA11G0076400, ORGLA11G0076500, ORGLA11G0076700, ORGLA11G0077200, ORGLA11G0077600,
ORGLA11G0078300, ORGLA11G0078500, ORGLA11G0078700, ORGLA11G0079400, ORGLA11G0079600, ORGLA11G0080000, ORGLA11G0080100, ORGLA11G0080300, ORGLA11G0080500, ORGLA11G0080600, ORGLA11G0080800, ORGLA11G0080900, ORGLA11G0081000, ORGLA11G0081100, ORGLA11G0081200, ORGLA11G0081300, ORGLA11G0081500, ORGLA11G0081900, ORGLA11G0082200, ORGLA11G0082300, ORGLA11G0083500, ORGLA11G0084000, ORGLA11G0084100, ORGLA11G0084200, ORGLA11G0084600,
ORGLA11G0085200, ORGLA11G0085300, ORGLA11G0086000, ORGLA11G0086400, ORGLA11G0086600, ORGLA11G0086800, ORGLA11G0086900, ORGLA11G0087200, ORGLA11G0087600, ORGLA11G0088400, ORGLA11G0088500, ORGLA11G0088600, ORGLA11G0088800, ORGLA11G0089000, ORGLA11G0089400, ORGLA11G0089700, ORGLA11G0089800, ORGLA11G0090000, ORGLA11G0090400, ORGLA11G0090500, ORGLA11G0090700, ORGLA11G0090800, ORGLA11G0090900, ORGLA11G0091000, ORGLA11G0091200,
ORGLA11G0091300, ORGLA11G0091400, ORGLA11G0091800, ORGLA11G0092100, ORGLA11G0093000, ORGLA11G0093800, ORGLA11G0094000, ORGLA11G0094300, ORGLA11G0094700, ORGLA11G0094900, ORGLA11G0095000, ORGLA11G0095100, ORGLA11G0095200, ORGLA11G0095400, ORGLA11G0095700, ORGLA11G0095800, ORGLA11G0096000, ORGLA11G0096400, ORGLA11G0096700, ORGLA11G0097500, ORGLA11G0097700, ORGLA11G0099300, ORGLA11G0099600, ORGLA11G0099800, ORGLA11G0099900,
ORGLA11G0100000, ORGLA11G0100100, ORGLA11G0100300, ORGLA11G0100400, ORGLA11G0100800, ORGLA11G0100900, ORGLA11G0101100, ORGLA11G0101200, ORGLA11G0101400, ORGLA11G0101500, ORGLA11G0101600, ORGLA11G0102300, ORGLA11G0102700, ORGLA11G0103200, ORGLA11G0103300, ORGLA11G0103400, ORGLA11G0103500, ORGLA11G0103600, ORGLA11G0103700, ORGLA11G0103900, ORGLA11G0104000, ORGLA11G0104600, ORGLA11G0104900, ORGLA11G0105300, ORGLA11G0105500,
ORGLA11G0105600, ORGLA11G0105800, ORGLA11G0105900, ORGLA11G0106000, ORGLA11G0106200, ORGLA11G0106900, ORGLA11G0107000, ORGLA11G0107400, ORGLA11G0107800, ORGLA11G0107900, ORGLA11G0108000, ORGLA11G0108100, ORGLA11G0108300, ORGLA11G0108400, ORGLA11G0108500, ORGLA11G0108600, ORGLA11G0108700, ORGLA11G0108800, ORGLA11G0108900, ORGLA11G0109000, ORGLA11G0109200, ORGLA11G0109300, ORGLA11G0109500, ORGLA11G0109900, ORGLA11G0110300,
ORGLA11G0110400, ORGLA11G0110500, ORGLA11G0110600, ORGLA11G0110700, ORGLA11G0110900, ORGLA11G0111600, ORGLA11G0112300, ORGLA11G0112400, ORGLA11G0112800, ORGLA11G0113400, ORGLA11G0113500, ORGLA11G0113700, ORGLA11G0113800, ORGLA11G0114000, ORGLA11G0114100, ORGLA11G0114300, ORGLA11G0114600, ORGLA11G0114700, ORGLA11G0115000, ORGLA11G0115100, ORGLA11G0115300, ORGLA11G0115700, ORGLA11G0115800, ORGLA11G0115900, ORGLA11G0116000,
ORGLA11G0116200, ORGLA11G0116300, ORGLA11G0116400, ORGLA11G0116500, ORGLA11G0116600, ORGLA11G0116800, ORGLA11G0117200, ORGLA11G0117300, ORGLA11G0117400, ORGLA11G0117500, ORGLA11G0117700, ORGLA11G0117800, ORGLA11G0117900, ORGLA11G0118000, ORGLA11G0118200, ORGLA11G0118300, ORGLA11G0118600, ORGLA11G0119700, ORGLA11G0120200, ORGLA11G0120400, ORGLA11G0120900, ORGLA11G0121200, ORGLA11G0121400, ORGLA11G0121600, ORGLA11G0121700,
ORGLA11G0122000, ORGLA11G0122300, ORGLA11G0123300, ORGLA11G0123400, ORGLA11G0123700, ORGLA11G0123900, ORGLA11G0124600, ORGLA11G0124700, ORGLA11G0124900, ORGLA11G0125000, ORGLA11G0125100, ORGLA11G0125200, ORGLA11G0126100, ORGLA11G0126300, ORGLA11G0126400, ORGLA11G0126500, ORGLA11G0127000, ORGLA11G0128400, ORGLA11G0128500, ORGLA11G0128600, ORGLA11G0128700, ORGLA11G0128800, ORGLA11G0128900, ORGLA11G0129200, ORGLA11G0129400,
ORGLA11G0129500, ORGLA11G0129700, ORGLA11G0129900, ORGLA11G0130000, ORGLA11G0130100, ORGLA11G0130200, ORGLA11G0130400, ORGLA11G0130500, ORGLA11G0130600, ORGLA11G0130800, ORGLA11G0130900, ORGLA11G0131300, ORGLA11G0131400, ORGLA11G0131600, ORGLA11G0131700, ORGLA11G0131800, ORGLA11G0132100, ORGLA11G0132300, ORGLA11G0132400, ORGLA11G0132500, ORGLA11G0132600, ORGLA11G0132700, ORGLA11G0132900, ORGLA11G0133000, ORGLA11G0133100,
ORGLA11G0133600, ORGLA11G0134200, ORGLA11G0134400, ORGLA11G0134500, ORGLA11G0134600, ORGLA11G0134800, ORGLA11G0135000, ORGLA11G0135200, ORGLA11G0135500, ORGLA11G0135600, ORGLA11G0135700, ORGLA11G0135800, ORGLA11G0136000, ORGLA11G0136100, ORGLA11G0136200, ORGLA11G0136300, ORGLA11G0136700, ORGLA11G0137100, ORGLA11G0137200, ORGLA11G0137400, ORGLA11G0137500, ORGLA11G0137600, ORGLA11G0138000, ORGLA11G0138300, ORGLA11G0138400,
ORGLA11G0138700, ORGLA11G0138900, ORGLA11G0139000, ORGLA11G0139100, ORGLA11G0139200, ORGLA11G0139500, ORGLA11G0139900, ORGLA11G0140100, ORGLA11G0140400, ORGLA11G0140700, ORGLA11G0140800, ORGLA11G0141200, ORGLA11G0141500, ORGLA11G0141600, ORGLA11G0141700, ORGLA11G0141800, ORGLA11G0142000, ORGLA11G0142200, ORGLA11G0142300, ORGLA11G0142900, ORGLA11G0143000, ORGLA11G0143400, ORGLA11G0143700, ORGLA11G0144400, ORGLA11G0144700,
ORGLA11G0145000, ORGLA11G0145200, ORGLA11G0145300, ORGLA11G0145800, ORGLA11G0145900, ORGLA11G0146000, ORGLA11G0146100, ORGLA11G0146400, ORGLA11G0146600, ORGLA11G0146700, ORGLA11G0146800, ORGLA11G0146900, ORGLA11G0147400, ORGLA11G0147600, ORGLA11G0147700, ORGLA11G0148000, ORGLA11G0148300, ORGLA11G0148400, ORGLA11G0148600, ORGLA11G0148700, ORGLA11G0148800, ORGLA11G0149000, ORGLA11G0149200, ORGLA11G0149300, ORGLA11G0149400
